AMP biosynthesis via de novo pathway in Polaribacter pectinis

Class: Purine metabolism. Proteins placed by automatic annotation (unreviewed entries).

Sub-pathway: AMP from IMP
Step 1 of 2: adenylosuccinate synthase (EC 6.3.4.4). Genes: purA (H9W90_04800, A0A7G9LCU6)
  IMP + L-aspartate + GTP = N(6)-(1,2-dicarboxyethyl)-AMP + GDP + phosphate + 2 H(+) [RHEA:15753]
Step 2 of 2: adenylosuccinate lyase (EC 4.3.2.2). Genes: purB (H9W90_03350, A0A7G9LC19)
  (2S)-2-[5-amino-1-(5-phospho-beta-D-ribosyl)imidazole-4-carboxamido]succinate = 5-amino-1-(5-phospho-beta-D-ribosyl)imidazole-4-carboxamide + fumarate [RHEA:23920]
  N(6)-(1,2-dicarboxyethyl)-AMP = fumarate + AMP [RHEA:16853]
